Signaling by Insulin receptor

Organism: Saccharomyces cerevisiae
Source: Reactome R-SCE-74752; GO: insulin receptor signaling pathway (GO:0008286)

Inferred computationally, by protein orthology, from the curated human pathway; names of forms and residue numbers follow that pathway's proteins.

Part of: Signaling by Receptor Tyrosine Kinases
Child pathways:
- Insulin receptor signalling cascade
- Insulin receptor recycling

PMID: 8276779

Members (sub-pathways included) (17): PDE2, PKH2, SCH9, STV1, VMA1, VMA10, VMA13, VMA16, VMA2, VMA3, VMA4, VMA5, VMA6, VMA7, VMA8, VMA9, VPH1